Protein biosynthesis > ribosome biogenesis > large ribosomal subunit (LSU) > LSU proteome > component RPL6
Tarenaya hassleriana, MapMan bin assignment (PLAZA 5.0)

Identifier: 17.1.2.1.4
Parent bin: Protein biosynthesis > ribosome biogenesis > large ribosomal subunit (LSU) > LSU proteome

Genes assigned to this bin (2):
- THA.LOC104819057
- THA.LOC104826663
